FMN biosynthesis in Chlamydomonas incerta

Class: Cofactor biosynthesis. Proteins placed by automatic annotation (unreviewed entries).

Other members. Genes: HXX76_013006 (A0A835SFG5), HXX76_001360 (A0A835WC40)
